# Lysine biosynthesis - Bartonella sp. 1-1C
KEGG pathway baro00300
Organism: Bartonella sp. 1-1C (Prokaryotes > Bacteria > Alphaproteobacteria > Bartonella)
Genes are placed on KEGG's reference pathway by orthology. The organism may not use every step.
Class: Metabolism > Amino acid metabolism

[Lysine biosynthesis, succinyl-DAP pathway, aspartate => lysine (module M00016, complete in this genome)]
(1) L-Aspartate => 4-Phospho-L-aspartate. ATP + L-Aspartate <=> ADP + 4-Phospho-L-aspartate (R00480, EC 2.7.2.4). Catalysed by aspartate kinase: B11Cv2_002330.
(2) 4-Phospho-L-aspartate => L-Aspartate 4-semialdehyde. L-Aspartate 4-semialdehyde + Orthophosphate + NADP+ <=> 4-Phospho-L-aspartate + NADPH + H+ (R02291, EC 1.2.1.11). Catalysed by aspartate-semialdehyde dehydrogenase: B11Cv2_008340.
(3) L-Aspartate 4-semialdehyde => (2S,4S)-4-Hydroxy-2,3,4,5-tetrahydrodipicolinate. L-Aspartate 4-semialdehyde + Pyruvate <=> (2S,4S)-4-Hydroxy-2,3,4,5-tetrahydrodipicolinate + H2O (R10147, EC 4.3.3.7). Catalysed by 4-hydroxy-tetrahydrodipicolinate synthase: B11Cv2_008260.
(4) (2S,4S)-4-Hydroxy-2,3,4,5-tetrahydrodipicolinate => 2,3,4,5-Tetrahydrodipicolinate. 2,3,4,5-Tetrahydrodipicolinate + NAD+ + H2O <=> (2S,4S)-4-Hydroxy-2,3,4,5-tetrahydrodipicolinate + NADH + H+ (R04198, EC 1.17.1.8). Catalysed by 4-hydroxy-tetrahydrodipicolinate reductase: B11Cv2_010560. Alternatively: 2,3,4,5-Tetrahydrodipicolinate + NADP+ + H2O <=> (2S,4S)-4-Hydroxy-2,3,4,5-tetrahydrodipicolinate + NADPH + H+ (R04199, EC 1.17.1.8). Catalysed by 4-hydroxy-tetrahydrodipicolinate reductase: B11Cv2_010560.
(5) 2,3,4,5-Tetrahydrodipicolinate => N-Succinyl-2-L-amino-6-oxoheptanedioate. Succinyl-CoA + 2,3,4,5-Tetrahydrodipicolinate + H2O <=> CoA + N-Succinyl-2-L-amino-6-oxoheptanedioate (R04365, EC 2.3.1.117). Catalysed by 2,3,4,5-tetrahydropyridine-2,6-dicarboxylate N-succinyltransferase: B11Cv2_013720.
(6) N-Succinyl-2-L-amino-6-oxoheptanedioate <=> N-Succinyl-LL-2,6-diaminoheptanedioate. N-Succinyl-LL-2,6-diaminoheptanedioate + 2-Oxoglutarate <=> N-Succinyl-2-L-amino-6-oxoheptanedioate + L-Glutamate (R04475, EC 2.6.1.17). Catalysed by acetylornithine/N-succinyldiaminopimelate aminotransferase: B11Cv2_014060.
(7) N-Succinyl-LL-2,6-diaminoheptanedioate => LL-2,6-Diaminoheptanedioate. N-Succinyl-LL-2,6-diaminoheptanedioate + H2O <=> Succinate + LL-2,6-Diaminoheptanedioate (R02734, EC 3.5.1.18). Catalysed by succinyl-diaminopimelate desuccinylase: B11Cv2_013490.
(8) LL-2,6-Diaminoheptanedioate <=> meso-2,6-Diaminoheptanedioate (R02735, EC 5.1.1.7). Catalysed by diaminopimelate epimerase: B11Cv2_012950.
(9) meso-2,6-Diaminoheptanedioate => L-Lysine. meso-2,6-Diaminoheptanedioate <=> L-Lysine + CO2 (R00451, EC 4.1.1.20). Catalysed by diaminopimelate decarboxylase: B11Cv2_012580.

[Further reactions]
  meso-2,6-Diaminoheptanedioate => UDP-N-acetylmuramoyl-L-alanyl-gamma-D-glutamyl-meso-2,6-diaminopimelate. ATP + UDP-N-acetylmuramoyl-L-alanyl-D-glutamate + meso-2,6-Diaminoheptanedioate <=> ADP + Orthophosphate + UDP-N-acetylmuramoyl-L-alanyl-gamma-D-glutamyl-meso-2,6-diaminopimelate (R02788, EC 6.3.2.13). Catalysed by UDP-N-acetylmuramoyl-L-alanyl-D-glutamate--2,6-diaminopimelate ligase: B11Cv2_002840.
  UDP-N-acetylmuramoyl-L-alanyl-gamma-D-glutamyl-meso-2,6-diaminopimelate => UDP-N-acetylmuramoyl-L-alanyl-D-glutamyl-6-carboxy-L-lysyl-D-alanyl-D-alanine. ATP + UDP-N-acetylmuramoyl-L-alanyl-gamma-D-glutamyl-meso-2,6-diaminopimelate + D-Alanyl-D-alanine <=> ADP + Orthophosphate + UDP-N-acetylmuramoyl-L-alanyl-D-glutamyl-6-carboxy-L-lysyl-D-alanyl-D-alanine (R04617, EC 6.3.2.10). Catalysed by UDP-N-acetylmuramoyl-tripeptide--D-alanyl-D-alanine ligase: B11Cv2_002850.

[Modules complete in this genome]
  Lysine biosynthesis, succinyl-DAP pathway, aspartate => lysine (M00016)
